Chlorocyclohexane and chlorobenzene degradation in Kingella bonacorsii
Subsystem of 2796361.3 (emmamglass/ProbioticsAndWomensHealth), a genome-scale metabolic model of Kingella bonacorsii. It holds 5 reactions and 1 gene.
The model file names no subsystems; reactions are grouped by the subsystem or pathway that their identifiers have in BiGG, VMH, KEGG or MetaCyc, so a group may be only a fragment of its pathway.
Gene identifiers with a prefix, such as xba:C7S18_18470, appear to be sequence matches in KEGG and can belong to other species.

- trans-4-Carboxymethylenebut-2-en-4-olide + H2O <-> Maleylacetate + H+ in the cytosol. 4-carboxymethylenebut-2-en-4-olide lactonohydrolase (EC 3.1.1.45), encoded by xba:C7S18_18470.
- 4-Carboxymethylenebut-2-en-4-olide + H2O <-> H+ + Maleylacetate in the cytosol. 4-Carboxymethylenebut-2-en-4-olide lactonohydrolase (EC 3.1.1.45), encoded by xba:C7S18_18470.
- 2,5-Dichloro-carboxymethylenebut-2-en-4-olide + H2O -> 2,5-Dichloro-4-oxohex-2-enedioate + H+ in the cytosol. 4-carboxymethylenebut-2-en-4-olide lactonohydrolase (EC 3.1.1.45), encoded by xba:C7S18_18470.
- 2,3,5-Trichlorodienelactone + H2O -> 2,3,5-Trichloromaleylacetate + H+ in the cytosol. 2,3,5-trichlorodienelactone lactonohydrolase (EC 3.1.1.45), encoded by xba:C7S18_18470.
- Protoanemonin + H2O <-> cis-Acetylacrylate + H+ in the cytosol. Protoanemonin lactonohydrolase (EC 3.1.1.45), encoded by xba:C7S18_18470.